MapMan bin: Chromatin organisation > chromatin structure > DNA wrapping > histone (H2A)
Species: Arabidopsis thaliana
Database: MapMan bin assignment (MapMan store resource 532)
Identifier: 12.1.1.1
Parent bin: Chromatin organisation > chromatin structure > DNA wrapping

Genes assigned to this bin (13):
GAMMA-H2AX, H2AXA, HTA10, HTA11, HTA12, HTA13, HTA2, HTA4, HTA6, HTA7, HTA8, HTA9, RAT5
